Organism: Arabidopsis thaliana
Source: PlantRegMap
Method: promoter scan with the factor's binding motif, no further support

Genes with the motif in their promoter (1964):
3xHMG-box1, 4CL5, A/N-InvA, A/N-InvD, AAE2, AAP2, ABA3, ABA4, ABC1, ABCB3, ABCB7, ABCF5, ABCG29, ABCG40, ABCG6, ABF1, ABF2, ACA7, ACBP6, ACD32.1, ACO2, ACR4, ACX2, ADF2, ADF5,
ADH1, ADR1-L1, ADS2, AGD4, AGF1, AGL103, AGL15, AGL28, AGL49, AGL50, AGL65, AGL90, AGL97, AGL99, AGO5, AGP1, AGP22, AGP4, ALG10, ALMT6, alpha-ADR, AMY2, ANN5, APK, APK1A,
APT4, ARAC5, ARAD2, ARI1, ARI3, ARI5, ARL1, ARP4A, ARR3, ARR7, ASB1, ASE1, ASG3, AT-HSFA7B, AT-HSFB2B, AT1G01910, AT1G01920, AT1G02110, AT1G03050, AT1G03100, AT1G03103, AT1G03180, AT1G03230, AT1G03240, AT1G03370,
AT1G03457, AT1G03730, AT1G04501, AT1G04680, AT1G05030, AT1G05040, AT1G05070, AT1G05080, AT1G05120, AT1G05280, AT1G05510, AT1G05540, AT1G05790, AT1G06340, AT1G06420, AT1G06470, AT1G06650, AT1G06790, AT1G06840, AT1G06960, AT1G07400, AT1G07520, AT1G07750, AT1G07795, AT1G07940,
AT1G08110, AT1G08210, AT1G08270, AT1G08280, AT1G08710, AT1G08750, AT1G08790, AT1G09176, AT1G09200, AT1G09400, AT1G09410, AT1G09600, AT1G09620, AT1G09660, AT1G10040, AT1G10050, AT1G10220, AT1G10586, AT1G10682, AT1G11280, AT1G11340, AT1G11362, AT1G11370, AT1G11510, AT1G11520,
AT1G11593, AT1G11730, AT1G11880, AT1G12672, AT1G13230, AT1G13390, AT1G13480, AT1G13485, AT1G13608, AT1G13930, AT1G14180, AT1G14250, AT1G14990, AT1G15415, AT1G15420, AT1G15670, AT1G15800, AT1G15810, AT1G15920, AT1G16740, AT1G17150, AT1G17285, AT1G17310, AT1G17744, AT1G18265,
AT1G18415, AT1G18440, AT1G18530, AT1G18680, AT1G18720, AT1G18745, AT1G18770, AT1G18773, AT1G18780, AT1G18820, AT1G18900, AT1G19086, AT1G19110, AT1G19260, AT1G19340, AT1G19490, AT1G19880, AT1G19990, AT1G20060, AT1G20180, AT1G20210, AT1G20240, AT1G20430, AT1G20680, AT1G20720,
AT1G20910, AT1G21590, AT1G21738, AT1G21740, AT1G21810, AT1G22180, AT1G22540, AT1G22870, AT1G22900, AT1G23000, AT1G23030, AT1G23070, AT1G23100, AT1G23270, AT1G23965, AT1G25275, AT1G25422, AT1G26540, AT1G26550, AT1G26610, AT1G26880, AT1G27110, AT1G27620, AT1G27890, AT1G27900,
AT1G28180, AT1G28410, AT1G28580, AT1G28680, AT1G29041, AT1G29060, AT1G29120, AT1G29357, AT1G29620, AT1G29660, AT1G29760, AT1G29800, AT1G29810, AT1G29820, AT1G30160, AT1G30170, AT1G30240, AT1G30280, AT1G30730, AT1G31760, AT1G31950, AT1G33830, AT1G34520, AT1G35255, AT1G35490,
AT1G36100, AT1G36580, AT1G36745, AT1G37000, AT1G40104, AT1G42440, AT1G42470, AT1G43580, AT1G43630, AT1G43690, AT1G43810, AT1G45010, AT1G45234, AT1G46554, AT1G46840, AT1G47271, AT1G47330, AT1G47790, AT1G47800, AT1G48080, AT1G48200, AT1G48220, AT1G48315, AT1G48750, AT1G48960,
AT1G49420, AT1G49640, AT1G49680, AT1G49690, AT1G49800, AT1G50390, AT1G50400, AT1G50410, AT1G50440, AT1G50450, AT1G50760, AT1G51055, AT1G51480, AT1G51550, AT1G51570, AT1G51860, AT1G51970, AT1G52170, AT1G52191, AT1G52440, AT1G52490, AT1G52590, AT1G52600, AT1G52640, AT1G52820,
AT1G53120, AT1G53380, AT1G53780, AT1G53790, AT1G54220, AT1G54310, AT1G54730, AT1G54820, AT1G55050, AT1G55475, AT1G55525, AT1G55625, AT1G56380, AT1G56555, AT1G56620, AT1G56660, AT1G57610, AT1G57730, AT1G58050, AT1G58090, AT1G58245, AT1G58248, AT1G60890, AT1G60900, AT1G60970,
AT1G61190, AT1G61350, AT1G61370, AT1G61780, AT1G61790, AT1G62150, AT1G62520, AT1G62760, AT1G63170, AT1G63220, AT1G63470, AT1G63950, AT1G64260, AT1G64340, AT1G64650, AT1G64700, AT1G64710, AT1G64910, AT1G64920, AT1G65280, AT1G65370, AT1G65950, AT1G66090, AT1G66130, AT1G66860,
AT1G67105, AT1G67250, AT1G67270, AT1G67460, AT1G67470, AT1G67620, AT1G67623, AT1G67670, AT1G67850, AT1G67855, AT1G68040, AT1G68390, AT1G68872, AT1G68875, AT1G68930, AT1G69460, AT1G69470, AT1G69660, AT1G69760, AT1G69825, AT1G70185, AT1G70390, AT1G70780, AT1G70782, AT1G71170,
AT1G71900, AT1G71970, AT1G72070, AT1G72160, AT1G72170, AT1G72210, AT1G72600, AT1G72690, AT1G72940, AT1G73610, AT1G74070, AT1G74120, AT1G74130, AT1G74150, AT1G74290, AT1G74300, AT1G74510, AT1G74830, AT1G74840, AT1G75060, AT1G75070, AT1G75230, AT1G75370, AT1G76200, AT1G76550,
AT1G76570, AT1G76580, AT1G76670, AT1G76700, AT1G76800, AT1G76970, AT1G77260, AT1G77500, AT1G77620, AT1G77960, AT1G78250, AT1G78310, AT1G78810, AT1G78880, AT1G78882, AT1G79020, AT1G79080, AT1G79120, AT1G79870, AT1G79980, AT1G79990, AT1G80030, AT1G80520, AT1G80690, AT1G80720,
AT1G80780, AT2G01130, AT2G01260, AT2G01580, AT2G01990, AT2G02170, AT2G02490, AT2G03630, AT2G03822, AT2G03913, AT2G03931, AT2G04220, AT2G04300, AT2G04675, AT2G04810, AT2G04840, AT2G05060, AT2G05642, AT2G07170, AT2G07310, AT2G07696, AT2G07739, AT2G07741, AT2G09388, AT2G09838,
AT2G10537, AT2G13665, AT2G13690, AT2G14910, AT2G15630, AT2G15830, AT2G16460, AT2G16592, AT2G16660, AT2G16790, AT2G16800, AT2G16870, AT2G17300, AT2G17695, AT2G17785, AT2G17830, AT2G17880, AT2G18600, AT2G18910, AT2G19240, AT2G19300, AT2G19360, AT2G19550, AT2G19572, AT2G19660,
AT2G19980, AT2G20280, AT2G20723, AT2G20725, AT2G20740, AT2G21080, AT2G21820, AT2G21830, AT2G22050, AT2G22100, AT2G22120, AT2G22520, AT2G22820, AT2G23950, AT2G23970, AT2G24140, AT2G24255, AT2G24290, AT2G24330, AT2G24360, AT2G24370, AT2G24380, AT2G24390, AT2G24800, AT2G25312,
AT2G25320, AT2G25565, AT2G25697, AT2G25740, AT2G25800, AT2G26100, AT2G26520, AT2G26920, AT2G26970, AT2G27060, AT2G27500, AT2G27730, AT2G27740, AT2G27850, AT2G27930, AT2G27980, AT2G28050, AT2G28085, AT2G28090, AT2G29040, AT2G29370, AT2G29520, AT2G29800, AT2G30105, AT2G30190,
AT2G30300, AT2G30460, AT2G30540, AT2G30990, AT2G31040, AT2G31050, AT2G31240, AT2G31345, AT2G31560, AT2G31790, AT2G31985, AT2G32030, AT2G32275, AT2G32905, AT2G33000, AT2G33300, AT2G33585, AT2G33720, AT2G33830, AT2G34080, AT2G34120, AT2G34450, AT2G34460, AT2G34930, AT2G35080,
AT2G35090, AT2G35130, AT2G35330, AT2G35580, AT2G35680, AT2G35765, AT2G35820, AT2G35840, AT2G35910, AT2G36290, AT2G36300, AT2G36325, AT2G36355, AT2G36470, AT2G36695, AT2G37150, AT2G37160, AT2G37880, AT2G37930, AT2G38365, AT2G38380, AT2G38430, AT2G38500, AT2G38730, AT2G38800,
AT2G38900, AT2G39170, AT2G39240, AT2G39445, AT2G40570, AT2G40935, AT2G40995, AT2G41233, AT2G41830, AT2G42350, AT2G42485, AT2G42940, AT2G42950, AT2G42970, AT2G42975, AT2G43110, AT2G43320, AT2G43630, AT2G44120, AT2G44255, AT2G44280, AT2G44710, AT2G44730, AT2G44920, AT2G45180,
AT2G46780, AT2G47200, AT2G47210, AT2G47350, AT3G01030, AT3G01210, AT3G01230, AT3G01630, AT3G01720, AT3G01730, AT3G01820, AT3G01830, AT3G02030, AT3G02080, AT3G02320, AT3G02330, AT3G02340, AT3G03990, AT3G04140, AT3G04650, AT3G04760, AT3G04990, AT3G05050, AT3G05150, AT3G05500,
AT3G05725, AT3G05910, AT3G05936, AT3G06145, AT3G06330, AT3G06390, AT3G06520, AT3G06620, AT3G06890, AT3G07150, AT3G07210, AT3G07300, AT3G07320, AT3G07720, AT3G07850, AT3G07860, AT3G08530, AT3G08570, AT3G08600, AT3G08670, AT3G08820, AT3G09320, AT3G09440, AT3G09620, AT3G09760,
AT3G09850, AT3G09860, AT3G10113, AT3G10440, AT3G10780, AT3G11210, AT3G11530, AT3G11600, AT3G11870, AT3G12130, AT3G13150, AT3G13275, AT3G13277, AT3G13690, AT3G14040, AT3G14190, AT3G14220, AT3G14240, AT3G14452, AT3G15010, AT3G15115, AT3G15460, AT3G15520, AT3G15640, AT3G15810,
AT3G15909, AT3G16230, AT3G16330, AT3G16552, AT3G16560, AT3G16610, AT3G16650, AT3G16700, AT3G17400, AT3G17430, AT3G17560, AT3G17640, AT3G17670, AT3G18020, AT3G18150, AT3G18280, AT3G18330, AT3G18500, AT3G18790, AT3G18800, AT3G18930, AT3G19020, AT3G19100, AT3G19370, AT3G19460,
AT3G19540, AT3G19790, AT3G19800, AT3G19940, AT3G20160, AT3G20300, AT3G20430, AT3G20760, AT3G21000, AT3G21100, AT3G21215, AT3G21450, AT3G21470, AT3G22104, AT3G22345, AT3G22530, AT3G22540, AT3G22730, AT3G22968, AT3G22970, AT3G23200, AT3G23620, AT3G24610, AT3G24612, AT3G24614,
AT3G24615, AT3G25014, AT3G25233, AT3G25270, AT3G25550, AT3G25610, AT3G25960, AT3G26390, AT3G26450, AT3G26670, AT3G26950, AT3G27770, AT3G28243, AT3G28330, AT3G28440, AT3G28550, AT3G28760, AT3G28830, AT3G28960, AT3G29036, AT3G29040, AT3G29060, AT3G29070, AT3G29580, AT3G30345,
AT3G30769, AT3G30770, AT3G32920, AT3G32930, AT3G36659, AT3G42390, AT3G43150, AT3G43250, AT3G43670, AT3G44130, AT3G44220, AT3G44610, AT3G44620, AT3G44760, AT3G44784, AT3G45460, AT3G45570, AT3G45820, AT3G45830, AT3G46080, AT3G46280, AT3G46310, AT3G46890, AT3G46901, AT3G47090,
AT3G47800, AT3G48060, AT3G48710, AT3G48770, AT3G49030, AT3G49050, AT3G49142, AT3G49450, AT3G49560, AT3G49925, AT3G49980, AT3G50040, AT3G50090, AT3G50270, AT3G50390, AT3G51110, AT3G51330, AT3G51350, AT3G51470, AT3G51632, AT3G51670, AT3G52210, AT3G52285, AT3G52460, AT3G52490,
AT3G52690, AT3G52920, AT3G53080, AT3G53190, AT3G53365, AT3G53590, AT3G53810, AT3G54750, AT3G55640, AT3G56120, AT3G56130, AT3G56200, AT3G56320, AT3G56480, AT3G56520, AT3G57000, AT3G57010, AT3G57160, AT3G57210, AT3G57220, AT3G57280, AT3G57420, AT3G57450, AT3G57470, AT3G57640,
AT3G57740, AT3G59580, AT3G59695, AT3G59910, AT3G60150, AT3G60490, AT3G60750, AT3G60800, AT3G61117, AT3G61720, AT3G61763, AT3G61770, AT3G61947, AT3G61950, AT3G62160, AT3G62285, AT3G62350, AT3G62580, AT3G62730, AT3G62860, AT3G62900, AT3G62930, AT3G63360, AT3G63380, AT3G63445,
AT4G00090, AT4G00530, AT4G00780, AT4G01170, AT4G01330, AT4G01575, AT4G02200, AT4G02450, AT4G02580, AT4G02860, AT4G02950, AT4G03285, AT4G03635, AT4G04423, AT4G05340, AT4G06583, AT4G06598, AT4G07965, AT4G08230, AT4G08850, AT4G09220, AT4G09640, AT4G09660, AT4G09750, AT4G09890,
AT4G09950, AT4G10450, AT4G10507, AT4G10680, AT4G10910, AT4G11380, AT4G12000, AT4G12005, AT4G12115, AT4G12130, AT4G12150, AT4G12334, AT4G13000, AT4G13265, AT4G13800, AT4G13820, AT4G14240, AT4G14301, AT4G14620, AT4G14622, AT4G14720, AT4G14900, AT4G15040, AT4G15240, AT4G15450,
AT4G15790, AT4G15980, AT4G16040, AT4G16410, AT4G16510, AT4G16920, AT4G17240, AT4G17565, AT4G17975, AT4G18280, AT4G18820, AT4G18850, AT4G18975, AT4G19110, AT4G19112, AT4G19130, AT4G19140, AT4G19180, AT4G19360, AT4G19830, AT4G19985, AT4G20330, AT4G20340, AT4G20860, AT4G20880,
AT4G21216, AT4G22180, AT4G22233, AT4G22280, AT4G22285, AT4G22380, AT4G22410, AT4G22990, AT4G23330, AT4G23360, AT4G23493, AT4G24600, AT4G24644, AT4G24700, AT4G24710, AT4G24910, AT4G25020, AT4G25090, AT4G25320, AT4G25386, AT4G25690, AT4G25692, AT4G25870, AT4G26020, AT4G26220,
AT4G26310, AT4G26555, AT4G26710, AT4G27240, AT4G27250, AT4G27450, AT4G27810, AT4G27870, AT4G27880, AT4G27980, AT4G28060, AT4G28180, AT4G28703, AT4G28870, AT4G28920, AT4G29050, AT4G29610, AT4G29680, AT4G30040, AT4G30570, AT4G30830, AT4G30940, AT4G31000, AT4G31040, AT4G31050,
AT4G31060, AT4G31330, AT4G32020, AT4G32080, AT4G32090, AT4G32760, AT4G32950, AT4G33100, AT4G33130, AT4G33625, AT4G33740, AT4G33800, AT4G33830, AT4G33840, AT4G34300, AT4G34310, AT4G34930, AT4G35025, AT4G35030, AT4G35295, AT4G35589, AT4G35730, AT4G35810, AT4G35870, AT4G36120,
AT4G36180, AT4G36550, AT4G36945, AT4G37210, AT4G37235, AT4G37250, AT4G37380, AT4G37480, AT4G38260, AT4G38480, AT4G39060, AT4G39520, AT4G39550, AT4G39830, AT5G01030, AT5G01090, AT5G01300, AT5G01880, AT5G01910, AT5G01970, AT5G01980, AT5G02350, AT5G02360, AT5G02502, AT5G02505,
AT5G02610, AT5G02960, AT5G02970, AT5G03510, AT5G03550, AT5G03590, AT5G03600, AT5G03750, AT5G04000, AT5G04120, AT5G04267, AT5G05113, AT5G05140, AT5G06190, AT5G06350, AT5G07152, AT5G07380, AT5G07475, AT5G07600, AT5G07610, AT5G07710, AT5G08139, AT5G08415, AT5G08420, AT5G08580,
AT5G08630, AT5G08750, AT5G09210, AT5G09270, AT5G09430, AT5G09710, AT5G09711, AT5G09800, AT5G10020, AT5G10110, AT5G10390, AT5G10420, AT5G10605, AT5G10820, AT5G10830, AT5G11000, AT5G11140, AT5G11830, AT5G12000, AT5G12070, AT5G12236, AT5G12460, AT5G12930, AT5G13200, AT5G13440,
AT5G13600, AT5G13830, AT5G13940, AT5G14970, AT5G15000, AT5G15022, AT5G15200, AT5G15500, AT5G15510, AT5G15560, AT5G16110, AT5G16200, AT5G16350, AT5G16360, AT5G16650, AT5G17000, AT5G17070, AT5G17270, AT5G17510, AT5G17740, AT5G17980, AT5G18230, AT5G18404, AT5G18910, AT5G19250,
AT5G20160, AT5G20220, AT5G20390, AT5G20860, AT5G21900, AT5G22180, AT5G22190, AT5G22210, AT5G22280, AT5G22340, AT5G22430, AT5G22520, AT5G22608, AT5G22620, AT5G22700, AT5G22960, AT5G22990, AT5G23350, AT5G23380, AT5G23400, AT5G23480, AT5G23540, AT5G23680, AT5G23750, AT5G23850,
AT5G24000, AT5G24230, AT5G24250, AT5G24690, AT5G24890, AT5G25040, AT5G25210, AT5G25410, AT5G25590, AT5G25640, AT5G25750, AT5G25754, AT5G25790, AT5G26146, AT5G26150, AT5G26250, AT5G26330, AT5G26720, AT5G27260, AT5G27730, AT5G27830, AT5G28052, AT5G28150, AT5G28340, AT5G28410,
AT5G28620, AT5G29231, AT5G32590, AT5G33280, AT5G33421, AT5G35050, AT5G35100, AT5G35560, AT5G35580, AT5G35605, AT5G35690, AT5G35890, AT5G35926, AT5G35960, AT5G36930, AT5G37230, AT5G37250, AT5G37270, AT5G37560, AT5G37900, AT5G37910, AT5G38000, AT5G38570, AT5G39010, AT5G39600,
AT5G39880, AT5G39990, AT5G40490, AT5G40530, AT5G40600, AT5G40720, AT5G41180, AT5G41390, AT5G41560, AT5G41940, AT5G42170, AT5G42350, AT5G42930, AT5G42940, AT5G43460, AT5G43710, AT5G43755, AT5G44090, AT5G44580, AT5G44940, AT5G45210, AT5G45440, AT5G45480, AT5G45490, AT5G45530,
AT5G45580, AT5G46460, AT5G46850, AT5G46871, AT5G47260, AT5G47310, AT5G47455, AT5G48420, AT5G48730, AT5G49100, AT5G49260, AT5G49590, AT5G49610, AT5G49690, AT5G49750, AT5G49870, AT5G50110, AT5G50290, AT5G50410, AT5G50500, AT5G50840, AT5G51010, AT5G51250, AT5G51520, AT5G51610,
AT5G51650, AT5G51890, AT5G51920, AT5G52050, AT5G52480, AT5G52760, AT5G52975, AT5G53010, AT5G53570, AT5G53800, AT5G53830, AT5G54010, AT5G54910, AT5G54920, AT5G55100, AT5G55180, AT5G55440, AT5G55620, AT5G55860, AT5G56369, AT5G56590, AT5G56840, AT5G57040, AT5G57060, AT5G57710,
AT5G57760, AT5G57815, AT5G58160, AT5G59055, AT5G59230, AT5G59450, AT5G59540, AT5G60553, AT5G61290, AT5G61540, AT5G61610, AT5G61800, AT5G61865, AT5G62150, AT5G62730, AT5G62760, AT5G62780, AT5G63168, AT5G63200, AT5G63500, AT5G63640, AT5G63905, AT5G63990, AT5G64220, AT5G65120,
AT5G65220, AT5G65445, AT5G65615, AT5G65880, AT5G66050, AT5G66150, AT5G66260, AT5G66560, AT5G66631, AT5G66840, AT5G67150, AT5G67350, ATA1, ATCAD4, AtCaN2, ATE1, ATG8G, ATGA2OX3, ATGLR1.2, AtIPCS1, AtIPCS3, ATK3, ATMAP4K ALPHA1, ATMG00400, ATMG00410,
ATMG01130, ATR2, BAT5, BBD1, BCDH BETA1, BEE3, BG1, BGAL3, BGLU13, BGLU36, BGLU46, bHLH093, BOP2, BPM1, BPS3, BRH1, BRX-LIKE3, BSK4, BSK8, BST1, BT2, BUB3.1, bZIP19, BZO2H1, c-NAD-MDH2,
CAD1, CAP1, CASP4, CAT3, CB5-A, CBL10, CBL9, CBR, CCR1, CCS, CDKD1;1, CDT1B, CESA2, CHR18, CHX18, CHX27, CHX4, CHX9, CID10, CID4, CIPK26, CKA1, ckl12, CLC-F, CLE16,
CLE17, CLE22, CLPC1, CLV2, CNGC15, CNGC5, CPK32, CPL4, CPR1, CPUORF7, CRD1, CRF2, CRH1, CRK28, CRK30, CRL1, CRLK1, CRR3, CRU2, CSLC12, CSLD1, CSLD2, CSP41A, CSTF64, CUL3,
CXE12, CXXS2, CYC3B, CYCB2;1, CYCD2;1, CYCD3;3, CYP706A5, CYP707A2, CYP710A2, CYP710A3, CYP710A4, CYP71A22, CYP71B11, CYP71B16, CYP71B26, CYP71B29, CYP72A11, CYP76C4, CYP78A8, CYP81G1, CYP81K1, CYP86A8, CYP88A3, CYP96A1, CYSD1,
DAR5, DAR7, DEAR2, DEG1, DEG11, DEG12, DEG3, DET1, DJ1A, DL1B, DMP7, DOX1, DPB, DRS1, DRT112, DSPTP1, DSS1(I), DUF6, DWF5, ECA2, EDA7, EDR1, EEL, eIF6B, EMB2719,
emb2726, emb2731, EMB2813, EMB3006, EMB3101, ENODL1, ENODL13, ENODL22, EOL2, EPF1, ERD4, ERD5, ERF3, ERF71, EXGT-A3, EXO, EXP26, EXPA1, EXPA22, EXT3, FAB1D, FACE2, FBP7, FBS2, FBS3,
FER3, FEY, FKD1, FKGP, FLA12, FLC, FLD, FLOT1, FLP1, FLS1, FMO GS-OX2, FOA1, FOLB1, FPA, FPS1, FRA1, FRS1, FRS9, ftsh7, FUC1, FUT2, FVE, FXG1, FZF, GA20OX3,
GA2OX4, GALS3, GATA1, GATL7, GAUT1, GAUT11, GAUT13, GEX1, GH9B16, GILP, GL3, GLA1, GLR2, GLR2.3, GLTP2, GPAT7, GPK1, GRP2B, GRP3S, GSL04, GSTF4, GSTL2, GT13, GTE4, GTE6,
GTE7, GXM3, HAC5, HB-1, HB21, HB22, HCS1, HCT, HD2B, HDG1, HDG11, HDG12, HDT4, HERK2, HESO1, HIPP27, HIR1, HIS1-3, HLECRK, HMG2, HMT3, HOL2, HOS15, HR4, HSFA6B,
Hsp70-15, Hsp70-2, HSP81-3, Hsp81.4, HSP91, HTA10, IAA13, IAA18, IAA34, IAR1, IBR10, IDD2, IDD4, IKU2, ILL3, ILL5, ILR3, IMP4, IPS1, iqd32, IRX6, IRX9-L, J20, J3, JAR1,
JAZ3, JLO, KAT1, KCO3, KCR1, KCS11, KCS12, KCS7, KNAT5, KOB1, KT1, KUP9, LAC3, LARP1a, LARP1c, LARP6b, LBD18, LBD40, LBD8, LCB1, LCR13, LCR28, LCR29, LCR31, LCR55,
LCR85, LCV3, LDL1, LEJ2, LHB1B2, LHCA4, LHCB2.3, LIL3:2, LOH1, LOX4, LPA1, LPAT4, LPP3, LSH6, LST8-2, LSU2, LSU4, LYK4, LYM3, MAF3, MAX2, MBD1, MBD11, MBP1, MCA2,
MCM6, MED9, MEE11, MEE14, MEE23, MEE25, MEE55, MEF8, MES11, MES19, MES3, MES9, MET18, MGT7, MIR156a, MIR156f, MIR159a, MIR171a, MIR173, MIR395c, MIR395e, MIR399f, MIR447a, MIR447b, MIR447c,
MIR848, MIR865, MIR868, MKK5, MKK6, MLH1, MLO1, MNS1, MOM, MPPBETA, MRL7, MSI3, MSL6, MSP2, MSRB6, MTACP-1, MTO3, MUB6, MYA2, MYB13, MYB26, MYB50, NAC012, NAC032, NAC058,
NAC076, NADK3, NAGS2, NAKR1, NAS3, NAT8, NCLPP7, NDPK2, NET1C, NF-YA4, NF-YB12, NF-YC6, NFXL2, NHX3, NHX6, NIP1, NOF1, NPH3, NPSN12, NPSN13, NPY3, NRP1, NRT1.5, NRT2.2, NSH3,
NUDX15, OASB, OBE2, OCT2, OCT6, OFP15, OHP, OLEO2, OLEO4, OLI2, OPT2, ORP2B, OSB4, OTP86, OVA6, PAF2, PAG1, PAKRP1, PAP1, PAP10, PAP17, PAP27, PAP3, PAP6, PAR2,
PAS2, PBA1, PBP1, PBS2, PCAP1, PCK2, PDLP1, PDS3, PELPK1, PEPC1, PERK4, PEX19-1, PFA-DSP2, PGK1, PGLP2, PGSIP4, PHB7, PHT1;2, PHT1;5, PHYC, PIE1, PIN6, PIP2E, PKL, PLAT3,
PLDBETA1, PLT1, PMR5, PMT1, PMZ, PNC2, PP2-A1, PP2-A5, PP2-B2, PP2A-3, PPC4, PPD6, PRA1.B1, PRA1.B4, PRORP1, PRR3, PRT6, PS1, PSBP-1, PSBY, PSF1, PSKR2, PTAC12, PTB2, PTL,
PUB12, PUB23, PUB54, PUM13, PUM18, PUM4, PUM8, PUP18, PUP4, QWRF4, RAB6A, RAB7A, RABA1g, RABA2b, RAE1, RALFL25, RALFL30, RAP74, RBCS1B, RBCS3B, RBK2, RBL14, RBL4, RBP47C, RD22,
RECQI1, REV, RGD3, RGLG1, RGTA2, RHA2B, RHD4, RHS19, RIBA2, RIN1, RIN2, RIP3, RKD5, RKP, RLP35, RLP38, RLP4, RLP6, RLP7, ROPGAP3, ROPGEF12, RP2, RPN10, RPS14, RPS2,
RPS6, RPT1A, RPT2, RR10, RR18, RSH1, RTFL11, RTFL14, RTL2, RVE1, RWP1, S6K2, SAP10, SAP5, SAR3, SAT32, SCAR2, SCL30, SCP2, SCPL19, scpl44, SCPL49, scpl50, SCRL11, SCRL18,
SCRL19, SCRL20, SCRL3, SDH1-2, SDH7, SDRB, SEC, SEC22, SEC8, SEOR1, SETH2, SETH3, SETH6, SEU, SFH12, SGR4, SGS3, SHM3, SIG4, SIGC, SIP1, SK6, sks10, sks14, sks4,
SLP2, SMAP1, SmD3, SMO2-2, SMP1, SNAP30, SNI1, SNL2, SNRK2.1, SNRK2.4, SNRNP-G, SOS4, SPH8, SPI, SPL14, SPL5, SPPL4, SPX1, SQD2, SQS2, SRF2, SRO3, ST4B, STN8, STOP1,
STP12, STZ, SUVR1, SUVR4, SVL3, SVR7, SWC2, SWEET1, SWEET16, SWEET4, SWEET8, SYP42, SZF1, TAP38, TAS1C, TBL24, TCP1, TCP17, TCTP, TEM1, TET9, THE1, THO5, TIC110, TIM17-1,
TLP1, TLP5, TMN1, TO2, TOC64-V, TOM1, TOM20-3, TOM22-V, TOM2B, TOM3, TOPP2, TOPP3, TPK1, TPR3, TRE1, TRFL8, TRM19, TRM20, TRM24, TRM3, TRN2, TRY, TRZ3, TSF, TSL,
TTN1, TUA5, U2.6, U49.1, U60.2F, UBC25, UBC34, UBC7, UBP11, UBP17, UBP22, UBP25, UBP5, UGT71B5, UGT71C5, UGT76C1, UGT76C2, UGT76E1, UGT76E2, UGT84A1, UGT84A2, UGT85A1, UK/UPRT1, UMAMIT10, UMAMIT15,
UNE15, UP6, UXS5, VAMP724, VEL1, VIM3, VPS2.2, VPS25, VPS35A, VPS60.2, VSR5, VTE5, WAT1, WNK5, WOX8, WRKY15, WRKY21, WRKY25, WRKY27, WRKY32, WRKY75, WVD2, XBAT32, XDH1, XIG,
XLG3, XRCC4, XTH3, XTH32, XXT4, XYL4, ycf4, YSL2, ZAT, ZFP3, ZIP12, ZIP2, ZIP6, ZML1

Regulon: PI targets
Transcription factor gene: AT5G20240
Family: MIKC_MADS
Product: K-box region and MADS-box transcription factor family protein
